Organism: Salmonella enterica subsp. enterica serovar Typhimurium str. SL1344. Proteins placed by automatic annotation (unreviewed entries).

Sub-pathway: S-adenosylmethioninamine from S-adenosyl-L-methionine
Step 1 of 1: adenosylmethionine decarboxylase (EC 4.1.1.50). Genes: speD (SL1344_0166, A0A0H3NCU1)
  S-adenosyl-L-methionine + H(+) = S-adenosyl 3-(methylsulfanyl)propylamine + CO2 [RHEA:15981]

Pathway: S-adenosylmethioninamine biosynthesis (amine and polyamine biosynthesis) in Salmonella enterica subsp. enterica serovar Typhimurium str. SL1344.
